Organism: Schrenkiella parvula
Source: MapMan bin assignment (PLAZA 5.0)

Genes assigned to this bin (6):
Sp2g05160, Sp2g23160, Sp2g23170, Sp4g01850, Sp7g35410, SpUn0042_0010

MapMan bin: Secondary metabolism > terpenoids > cycloartenol biosynthesis > squalene epoxidase
Identifier: 9.1.5.2
Parent bin: Secondary metabolism > terpenoids > cycloartenol biosynthesis
